Organism: Vitis vinifera

Inferred computationally, by protein orthology, from the curated rice pathway; names of forms and residue numbers follow that pathway's proteins.

Steps in order:

1. Phenylalanine ammonia-lyase
L-Phe => NH3 + trans-cinnamate
Location: cytosol
Catalyst: Homologues of phenylalanine ammonia-lyase (LOC_OS04G43760.1), phenylalanine ammonia-lyase activity (EC 4.3.1.24)
Where:
  L-Phe = L-phenylalanine zwitterion
  trans-cinnamate = trans-cinnamic acid
  Homologues of phenylalanine ammonia-lyase (LOC_OS04G43760.1) = any of Vitvi13g00622, Vitvi00g04609, Vitvi06g04091
Follows, from another pathway: aromatic amino acid transferase
Followed by: step 2

2. Trans-cinnamate 4-monooxygenase
trans-cinnamate + O2 + NADPH + H+ => H2O + NADP+ + 4-coumarate
Location: cytosol
Catalyst: Vitvi06g00803, trans-cinnamate 4-monooxygenase activity (EC 1.14.14.91)
Where:
  4-coumarate = trans-4-coumaric acid

Participating genes (4): Vitvi00g04609, Vitvi06g00803, Vitvi06g04091, Vitvi13g00622

Name of the pathway: Phenylpropanoid biosynthesis, initial reactions
Plant Reactome R-VVN-1119582; GO: coumarin biosynthetic process (GO:0009805)

Part of: Secondary metabolism